A KEGG organism pathway
Organism: Pseudoalteromonas piscicida (Prokaryotes > Bacteria > other Gammaproteobacteria > Pseudoalteromonas)
Projected from a reference pathway through KEGG orthologs, so not all of it need apply to this organism.

Reactions:
L-Methionine => S-Adenosyl-L-methionine. Orthophosphate + Diphosphate + S-Adenosyl-L-methionine <=> ATP + L-Methionine + H2O (R00177, EC 2.5.1.6). Catalysed by S-adenosylmethionine synthetase: B1L02_00375, B1L02_02810.
cis-beta-D-Glucosyl-2-hydroxycinnamate => cis-2-Hydroxycinnamate. cis-beta-D-Glucosyl-2-hydroxycinnamate + H2O <=> cis-2-Hydroxycinnamate + D-Glucose (R04998, EC 3.2.1.21). Catalysed by beta-glucosidase: B1L02_18750; beta-glucosidase: B1L02_18760.
3-Dehydroshikimate => 3,5-Dehydroshikimate. 3-Dehydroshikimate + NADP+ <=> 3,5-Dehydroshikimate + NADPH + H+ (R12885, EC 1.1.1.25). Catalysed by shikimate dehydrogenase: B1L02_00145.

This pathway is Biosynthesis of various plant secondary metabolites - Pseudoalteromonas piscicida.
KEGG pathway ppis00999
Class: Metabolism > Biosynthesis of other secondary metabolites
